Organism: Homo sapiens
Evidence: text mining, prediction, high-throughput screens or automatic expansion of pathway diagrams; not curated as such by hand

Text-mined or predicted regulation:
Transcription factors without a cited paper, each regulates transcription of [this gene product]: CEBPA, CTCF, EGR1, FOXA1 [PAZAR, DoRothEA confidence D]

Target: BPESC1
Identifier: Q9GZL8
Protein name: Putative BPES syndrome breakpoint region protein